Phosphatidylethanolamine biosynthesis in Cohnella lubricantis

Class: Phospholipid metabolism. Proteins placed by automatic annotation (unreviewed entries).

Sub-pathway: phosphatidylethanolamine from CDP-diacylglycerol
Step 2 of 2: phosphatidylserine decarboxylase (EC 4.1.1.65). Genes: psd (H4Q31_16675, A0A841TF53)
  a 1,2-diacyl-sn-glycero-3-phospho-L-serine + H(+) = a 1,2-diacyl-sn-glycero-3-phosphoethanolamine + CO2 [RHEA:20828]
